MapMan bin: Carbohydrate metabolism > plastidial glycolysis > enolase
Species: Setaria italica
Database: MapMan bin assignment (PLAZA 5.0)
Identifier: 3.12.7
Parent bin: Carbohydrate metabolism > plastidial glycolysis

Genes assigned to this bin (1):
- Seita.2G191000
